A KEGG organism pathway
Organism: Bremerella volcania (Prokaryotes > Bacteria > Planctomycetota > Bremerella)
Genes are placed on KEGG's reference pathway by orthology. The organism may not use every step.

[Genes]
Pan97_18090: WecA-like glycosyltransferase [K02851; EC 2.7.8.33, 2.7.8.35]

This pathway is O-Antigen repeat unit biosynthesis - Bremerella volcania.
KEGG pathway bvo00542
Class: Metabolism > Glycan biosynthesis and metabolism
